Organism: Aegilops tauschii
Source: MapMan bin assignment (PLAZA 5.0)

Genes assigned to this bin (1):
- AET1Gv20401100

MapMan bin: Protein translocation > nucleus > nucleocytoplasmic transport > cargo receptor activities > transport karyopherin (XPO4)
Identifier: 23.5.1.2.12
Parent bin: Protein translocation > nucleus > nucleocytoplasmic transport > cargo receptor activities
